Organism: Danio rerio

Ligands in cell-cell communication lists:
1. cdh2 (Cadherin-2): listed by ConnectomeDB2025; inferred from the human pair; PMID 30262652

Receptor: astn1